MapMan bin: RNA processing > pre-mRNA splicing > spliceosome assembly and disassembly > RNA helicase activities > RNA helicase (Prp16)
Species: Amborella trichopoda
Database: MapMan bin assignment (PLAZA 5.0)
Identifier: 16.2.7.1.6
Parent bin: RNA processing > pre-mRNA splicing > spliceosome assembly and disassembly > RNA helicase activities

Genes assigned to this bin (1):
- ATR0605G003
